Transferases: glycosyltransferases (EC 2.4) in the metabolic network rhea_SHIDS of Shigella dysenteriae serotype 1 (strain Sd197)

- nicotinate-nucleotide--dimethylbenzimidazole phosphoribosyltransferase: nicotinate beta-D-ribonucleotide + 5,6-dimethylbenzimidazole <=> alpha-ribazole 5'-phosphate + H(+) + nicotinate [generic compartment 1]. Genes: SDY_2242. EC 2.4.2.21
- purine-nucleoside phosphorylase: alpha-D-ribose 1-phosphate + hypoxanthine <=> inosine + phosphate [generic compartment 1]. Genes: SDY_0352. EC 2.4.2.1
- purine-nucleoside phosphorylase: alpha-D-ribose 1-phosphate + adenine <=> adenosine + phosphate [generic compartment 1]. Genes: SDY_0352. EC 2.4.2.1
- xanthine phosphoribosyltransferase: GMP + diphosphate <=> 5-phospho-alpha-D-ribose 1-diphosphate + guanine [generic compartment 1]. Genes: SDY_0479. EC 2.4.2.22
- hypoxanthine phosphoribosyltransferase: IMP + diphosphate <=> 5-phospho-alpha-D-ribose 1-diphosphate + hypoxanthine [generic compartment 1]. Genes: SDY_0479. EC 2.4.2.8
- lipid-A-disaccharide synthase: UDP + lipid A disaccharide (E. coli) + H(+) <=> UDP-2-N,3-O-bis[(3R)-3-hydroxytetradecanoyl]-alpha-D-glucosamine + 2-N,3-O-bis[(3R)-3-hydroxytetradecanoyl]-alpha-D-glucosaminyl 1-phosphate [generic compartment 1]. Genes: SDY_0198. EC 2.4.1.182
- purine-nucleoside phosphorylase: alpha-D-ribose 1-phosphate + guanine <=> guanosine + phosphate [generic compartment 1]. Genes: SDY_0352. EC 2.4.2.1
- ATP phosphoribosyltransferase: diphosphate + 1-(5-phospho-beta-D-ribosyl)-ATP <=> 5-phospho-alpha-D-ribose 1-diphosphate + ATP [generic compartment 1]. Genes: SDY_2222. EC 2.4.2.17
- starch synthase: [(1->4)-alpha-D-glucosyl](n) + ADP-alpha-D-glucose <=> [(1->4)-alpha-D-glucosyl](n+1) + ADP [generic compartment 1]. Genes: SDY_3575. EC 2.4.1.21
- purine-nucleoside phosphorylase: alpha-D-ribose 1-phosphate + a purine nucleobase <=> a purine D-ribonucleoside + phosphate [generic compartment 1]. Genes: SDY_4644 or SDY_0352. EC 2.4.2.1
- peptidoglycan glycosyltransferase: [GlcNAc-(1->4)-Mur2Ac(oyl-L-Ala-gamma-D-Glu-L-Lys-D-Ala-D-Ala)](n)-di-trans,octa-cis-undecaprenyl diphosphate + beta-D-GlcNAc-(1->4)-Mur2Ac(oyl-L-Ala-gamma-D-Glu-L-Lys-D-Ala-D-Ala)-di-trans,octa-cis-undecaprenyl diphosphate <=> [GlcNAc-(1->4)-Mur2Ac(oyl-L-Ala-gamma-D-Glu-L-Lys-D-Ala-D-Ala)](n+1)-di-trans,octa-cis-undecaprenyl diphosphate + di-trans,octa-cis-undecaprenyl diphosphate [generic compartment 1]. Genes: SDY_3389. EC 2.4.99.28
- tRNA-guanosine(34) preQ1 transglycosylase: guanosine(34) in tRNA + 7-aminomethyl-7-carbaguanine <=> 7-aminomethyl-7-carbaguanosine(34) in tRNA + guanine [generic compartment 1]. Genes: SDY_0328. EC 2.4.2.29
- S-adenosylmethionine:tRNA ribosyltransferase-isomerase: 7-aminomethyl-7-carbaguanosine(34) in tRNA + S-adenosyl-L-methionine <=> epoxyqueuosine(34) in tRNA + adenine + L-methionine [generic compartment 1]. Genes: SDY_0329. EC 2.4.99.17
- purine-nucleoside phosphorylase: 2-deoxy-alpha-D-ribose 1-phosphate + a purine nucleobase <=> a purine 2'-deoxy-D-ribonucleoside + phosphate [generic compartment 1]. Genes: SDY_4644. EC 2.4.2.1
- orotate phosphoribosyltransferase: orotidine 5'-phosphate + diphosphate <=> 5-phospho-alpha-D-ribose 1-diphosphate + orotate [generic compartment 1]. Genes: SDY_4073. EC 2.4.2.10
- purine-nucleoside phosphorylase: alpha-D-ribose 1-phosphate + xanthine <=> xanthosine + phosphate [generic compartment 1]. Genes: SDY_0352. EC 2.4.2.1
- pyrimidine-nucleoside phosphorylase: alpha-D-ribose 1-phosphate + cytosine <=> cytidine + phosphate [generic compartment 1]. Genes: SDY_0352. EC 2.4.2.2
- xanthine phosphoribosyltransferase: XMP + diphosphate <=> 5-phospho-alpha-D-ribose 1-diphosphate + xanthine [generic compartment 1]. Genes: SDY_0479. EC 2.4.2.22
- adenine phosphoribosyltransferase: diphosphate + AMP <=> 5-phospho-alpha-D-ribose 1-diphosphate + adenine [generic compartment 1]. Genes: SDY_0450. EC 2.4.2.7
- undecaprenyl-phosphate 4-deoxy-4-formamido-L-arabinose transferase: UDP + 4-deoxy-4-formamido-alpha-L-arabinopyranosyl di-trans,octa-cis-undecaprenyl phosphate <=> di-trans,octa-cis-undecaprenyl phosphate + UDP-4-deoxy-4-formamido-beta-L-arabinose [generic compartment 1]. Genes: SDY_2450. EC 2.4.2.53
- TDP-N-acetylfucosamine:lipid II N-acetylfucosaminyltransferase: alpha-D-FucNAc4-(1->4)-beta-D-ManNAcA-(1->4)-D-GlcNAc-undecaprenyl diphosphate + dTDP + H(+) <=> dTDP-4-acetamido-4,6-dideoxy-alpha-D-galactose + beta-D-ManNAcA-(1->4)-alpha-D-GlcNAc-di-trans,octa-cis-undecaprenyl diphosphate [generic compartment 1]. Genes: SDY_3955. EC 2.4.1.325
- pyrimidine-nucleoside phosphorylase: uridine + phosphate <=> alpha-D-ribose 1-phosphate + uracil [generic compartment 1]. Genes: SDY_0352. EC 2.4.2.2
- 2-deoxy-alpha-D-ribose 1-phosphate + thymine <=> thymidine + phosphate [generic compartment 1]. Genes: SDY_0352 or SDY_4642. EC 2.4.2.4, 2.4.2.2
- undecaprenyldiphospho-muramoylpentapeptide beta-N-acetylglucosaminyltransferase: UDP + di-trans,octa-cis-undecaprenyl diphospho-[N-acetyl-alpha-D-glucosaminyl-(1->4)]-N-acetyl-alpha-D-muramoyl-L-alanyl-D-glutamyl-meso-2,6-diaminopimeloyl-D-alanyl-D-alanine + H(+) <=> UDP-N-acetyl-alpha-D-glucosamine + di-trans,octa-cis-undecaprenyl diphospho-N-acetyl-alpha-D-muramoyl-L-alanyl-D-glutamyl-meso-2,6-diaminopimeloyl-D-alanyl-D-alanine [generic compartment 1]. Genes: SDY_0120. EC 2.4.1.227
- lipopolysaccharide N-acetylmannosaminouronosyltransferase: UDP + beta-D-ManNAcA-(1->4)-alpha-D-GlcNAc-di-trans,octa-cis-undecaprenyl diphosphate + H(+) <=> UDP-N-acetyl-alpha-D-mannosaminouronate + N-acetyl-alpha-D-glucosaminyl-di-trans,octa-cis-undecaprenyl diphosphate [generic compartment 1]. Genes: SDY_3953. EC 2.4.1.180
- alpha,alpha-trehalose-phosphate synthase (UDP-forming): UDP + alpha,alpha-trehalose 6-phosphate + H(+) <=> D-glucose 6-phosphate + UDP-alpha-D-glucose [generic compartment 1]. Genes: SDY_1193. EC 2.4.1.15
- lipid-A-disaccharide synthase: UDP + a lipid A disaccharide <=> a lipid X + a UDP-2-N,3-O-bis[(3R)-3-hydroxyacyl]-alpha-D-glucosamine [generic compartment 1]. Genes: SDY_0198. EC 2.4.1.182
